IMP biosynthesis via salvage pathway in Gilliamella apis

Class: Purine metabolism. Proteins placed by automatic annotation (unreviewed entries).

Sub-pathway: IMP from hypoxanthine
Step 1 of 1: hypoxanthine phosphoribosyltransferase (EC 2.4.2.8). Genes: hpt (DKK78_05285, A0A2V4DRR0)
  IMP + diphosphate = hypoxanthine + 5-phospho-alpha-D-ribose 1-diphosphate [RHEA:17973]
  GMP + diphosphate = guanine + 5-phospho-alpha-D-ribose 1-diphosphate [RHEA:25424]
